# Chlorocyclohexane and chlorobenzene degradation - Klebsiella electrica
KEGG pathway ree00361
Organism: Klebsiella electrica (Prokaryotes > Bacteria > Enterobacteria > Klebsiella)
Genes are placed on KEGG's reference pathway by orthology. The organism may not use every step.
Class: Metabolism > Xenobiotics biodegradation and metabolism

[Reactions]
- 2,5-Dichloro-carboxymethylenebut-2-en-4-olide => 2,5-Dichloro-4-oxohex-2-enedioate. 2,5-Dichloro-carboxymethylenebut-2-en-4-olide + H2O <=> 2,5-Dichloro-4-oxohex-2-enedioate (R06835, EC 3.1.1.45). Catalysed by carboxymethylenebutenolidase: clcD_1 (electrica_00664), clcD_2 (electrica_04863).
- cis-2-Chloro-4-carboxymethylenebut-2-en-1,4-olide => 2-Chloromaleylacetate. cis-2-Chloro-4-carboxymethylenebut-2-en-1,4-olide + H2O <=> 2-Chloromaleylacetate (R05511, EC 3.1.1.45). Catalysed by carboxymethylenebutenolidase: clcD_1, clcD_2.
- trans-4-Carboxymethylenebut-2-en-4-olide => 2-Maleylacetate. trans-4-Carboxymethylenebut-2-en-4-olide + H2O <=> 2-Maleylacetate (R06838, EC 3.1.1.45). Catalysed by carboxymethylenebutenolidase: clcD_1, clcD_2.
- 4-Chlorocatechol => 3-Chloro-cis,cis-muconate. 4-Chlorocatechol + Oxygen <=> 3-Chloro-cis,cis-muconate (R04258, EC 1.13.11.1). Catalysed by catechol 1,2-dioxygenase: catA (electrica_02602).
- cis-4-Carboxymethylenebut-2-en-4-olide => 2-Maleylacetate. cis-4-Carboxymethylenebut-2-en-4-olide + H2O <=> 2-Maleylacetate (R03893, EC 3.1.1.45). Catalysed by carboxymethylenebutenolidase: clcD_1, clcD_2.
- 3-Chloro-cis,cis-muconate => Protoanemonin. 3-Chloro-cis,cis-muconate <=> Protoanemonin + Hydrochloric acid + CO2 (R05390, EC 5.5.1.1). Catalysed by muconate cycloisomerase: catB (electrica_02604).
- Protoanemonin => cis-Acetylacrylate. Protoanemonin + H2O <=> cis-Acetylacrylate (R05510, EC 3.1.1.45). Catalysed by carboxymethylenebutenolidase: clcD_1, clcD_2.
- Tetrachlorocatechol => Tetrachloro-cis,cis-muconate. Tetrachlorocatechol + Oxygen <=> Tetrachloro-cis,cis-muconate (R09134, EC 1.13.11.1). Catalysed by catechol 1,2-dioxygenase: catA.
- 2,3,5-Trichlorodienelactone => 2,3,5-Trichloromaleylacetate. 2,3,5-Trichlorodienelactone + H2O <=> 2,3,5-Trichloromaleylacetate (R09136, EC 3.1.1.45). Catalysed by carboxymethylenebutenolidase: clcD_1, clcD_2.
